# Alanine, aspartate and glutamate metabolism - Brevundimonas sp. AJA228-03
KEGG pathway brea00250
Organism: Brevundimonas sp. AJA228-03 (Prokaryotes > Bacteria > Alphaproteobacteria > Brevundimonas)
The steps and any description are KEGG's general ones. This genome's genes are matched to them by orthology.
Class: Metabolism > Amino acid metabolism

Reactions
  Succinate semialdehyde => Succinate. Succinate semialdehyde + NAD+ + H2O <=> Succinate + NADH + H+ (R00713, EC 1.2.1.16). Catalysed by succinate-semialdehyde dehydrogenase / glutarate-semialdehyde dehydrogenase: HZ989_02090.
  Succinate semialdehyde => Succinate. Succinate semialdehyde + NADP+ + H2O <=> Succinate + NADPH + H+ (R00714, EC 1.2.1.16, 1.2.1.79). Catalysed by succinate-semialdehyde dehydrogenase / glutarate-semialdehyde dehydrogenase: HZ989_02090.
  L-Glutamate <=> Ammonia + 2-Oxoglutarate. L-Glutamate + NAD+ + H2O <=> 2-Oxoglutarate + Ammonia + NADH + H+ (R00243, EC 1.4.1.2). Catalysed by glutamate dehydrogenase: HZ989_02545.
  L-Glutamate <=> Ammonia + 2-Oxoglutarate. L-Glutamate + NADP+ + H2O <=> 2-Oxoglutarate + Ammonia + NADPH + H+ (R00248, EC 1.4.1.13). Catalysed by glutamate synthase (NADPH) large chain: gltB (HZ989_15050); glutamate synthase (NADPH) small chain: HZ989_15045.
  L-Glutamine + 2-Oxoglutarate => L-Glutamate. 2 L-Glutamate + NADP+ <=> L-Glutamine + 2-Oxoglutarate + NADPH + H+ (R00114, EC 1.4.1.13). Catalysed by glutamate synthase (NADPH) large chain: gltB; glutamate synthase (NADPH) small chain: HZ989_15045.
  L-Glutamate => L-Glutamine. ATP + L-Glutamate + Ammonia <=> ADP + Orthophosphate + L-Glutamine (R00253, EC 6.3.1.2). Catalysed by glutamine synthetase: glnA (HZ989_11770).
  L-Glutamine => Ammonia + L-Glutamate. L-Glutamine + H2O <=> L-Glutamate + Ammonia (R00256, EC 3.5.1.2, 6.3.5.5). Catalysed by carbamoyl-phosphate synthase large subunit: carB (HZ989_14125); carbamoyl-phosphate synthase small subunit: carA (HZ989_14090); phosphoribosylformylglycinamidine synthase subunit PurQ / glutaminase: purQ (HZ989_12985).
  L-Glutamine => Carbamoyl phosphate. 2 ATP + L-Glutamine + HCO3- + H2O <=> 2 ADP + Orthophosphate + L-Glutamate + Carbamoyl phosphate (R00575, EC 6.3.5.5). Catalysed by carbamoyl-phosphate synthase large subunit: carB; carbamoyl-phosphate synthase small subunit: carA.
  L-Glutamine => D-Glucosamine 6-phosphate. L-Glutamine + D-Fructose 6-phosphate <=> L-Glutamate + D-Glucosamine 6-phosphate (R00768, EC 2.6.1.16). Catalysed by glutamine---fructose-6-phosphate transaminase (isomerizing): glmS (HZ989_03150).
  L-Glutamine => 5-Phosphoribosylamine. 5-Phosphoribosylamine + Diphosphate + L-Glutamate <=> L-Glutamine + 5-Phospho-alpha-D-ribose 1-diphosphate + H2O (R01072, EC 2.4.2.14). Catalysed by amidophosphoribosyltransferase: HZ989_11270.
  (S)-1-Pyrroline-5-carboxylate <=> L-Glutamate. (S)-1-Pyrroline-5-carboxylate + NAD+ + 2 H2O <=> L-Glutamate + NADH + H+ (R00707, EC 1.2.1.88). Catalysed by RHH-type transcriptional regulator, proline utilization regulon repressor / proline dehydrogenase / delta 1-pyrroline-5-carboxylate dehydrogenase: putA (HZ989_00585).
  (S)-1-Pyrroline-5-carboxylate <=> L-Glutamate. (S)-1-Pyrroline-5-carboxylate + NADP+ + 2 H2O <=> L-Glutamate + NADPH + H+ (R00708, EC 1.2.1.88). Catalysed by RHH-type transcriptional regulator, proline utilization regulon repressor / proline dehydrogenase / delta 1-pyrroline-5-carboxylate dehydrogenase: putA.
  Pyruvate => L-Alanine. L-Alanine + NAD+ + H2O <=> Pyruvate + Ammonia + NADH + H+ (R00396, EC 1.4.1.1). Catalysed by alanine dehydrogenase: ald (HZ989_02070).
  L-Aspartate <=> Oxaloacetate. L-Aspartate + 2-Oxoglutarate <=> Oxaloacetate + L-Glutamate (R00355, EC 2.6.1.1). Catalysed by aspartate aminotransferase: HZ989_11005.
  L-Aspartate => Oxaloacetate. L-Aspartate + H2O + Oxygen <=> Oxaloacetate + Ammonia + Hydrogen peroxide (R00357, EC 1.4.3.16). Catalysed by L-aspartate oxidase: HZ989_14205.
  L-Asparagine => L-Aspartate. L-Asparagine + H2O <=> L-Aspartate + Ammonia (R00485, EC 3.5.1.1). Catalysed by L-asparaginase / beta-aspartyl-peptidase: HZ989_00720, HZ989_03415.
  L-Aspartate <=> D-Aspartate (R00491, EC 5.1.1.13). Catalysed by aspartate racemase: HZ989_00290.
  L-Aspartate => N6-(1,2-Dicarboxyethyl)-AMP. GTP + IMP + L-Aspartate <=> GDP + Orthophosphate + N6-(1,2-Dicarboxyethyl)-AMP (R01135, EC 6.3.4.4). Catalysed by adenylosuccinate synthase: HZ989_13145.
  N6-(1,2-Dicarboxyethyl)-AMP => Fumarate. N6-(1,2-Dicarboxyethyl)-AMP <=> Fumarate + AMP (R01083, EC 4.3.2.2). Catalysed by adenylosuccinate lyase: HZ989_12930.
  L-Aspartate => N-Carbamoyl-L-aspartate. Carbamoyl phosphate + L-Aspartate <=> Orthophosphate + N-Carbamoyl-L-aspartate (R01397, EC 2.1.3.2). Catalysed by aspartate carbamoyltransferase catalytic subunit: HZ989_09315.
  L-Aspartate => N-(L-Arginino)succinate. ATP + L-Citrulline + L-Aspartate <=> AMP + Diphosphate + N-(L-Arginino)succinate (R01954, EC 6.3.4.5). Catalysed by argininosuccinate synthase: HZ989_03260.
  N-(L-Arginino)succinate => Fumarate. N-(L-Arginino)succinate <=> Fumarate + L-Arginine (R01086, EC 4.3.2.1). Catalysed by argininosuccinate lyase: argH (HZ989_01105).

Compounds on the reference map, across all species
Ammonia; Pyruvate; L-Glutamate; 2-Oxoglutarate; Oxaloacetate; L-Alanine; Succinate; L-Aspartate; L-Glutamine; Fumarate; L-Asparagine; Citrate; Carbamoyl phosphate; Succinate semialdehyde; 4-Aminobutanoate; D-Glucosamine 6-phosphate; D-Aspartate; N-Carbamoyl-L-aspartate; 2-Oxoglutaramate; N-Acetyl-L-aspartate; 2-Oxosuccinamate; 5-Phosphoribosylamine; N-(L-Arginino)succinate; N6-(1,2-Dicarboxyethyl)-AMP; (S)-1-Pyrroline-5-carboxylate; N-Acetylaspartylglutamate; beta-Citryl-L-glutamate; N-Acetylaspartylglutamylglutamate

Related pathways
  Glycolysis / Gluconeogenesis; Citrate cycle (TCA cycle); Arginine biosynthesis; Purine metabolism; Pyrimidine metabolism; Glycine, serine and threonine metabolism; Monobactam biosynthesis; Lysine biosynthesis; Arginine and proline metabolism; Histidine metabolism; beta-Alanine metabolism; Cyanoamino acid metabolism; D-Amino acid metabolism; Glutathione metabolism; Amino sugar and nucleotide sugar metabolism; Pyruvate metabolism; Glyoxylate and dicarboxylate metabolism; Butanoate metabolism; C5-Branched dibasic acid metabolism; Nicotinate and nicotinamide metabolism; Pantothenate and CoA biosynthesis; Porphyrin metabolism; Nitrogen metabolism
